Tetrahydrofolate interconversion in Dimargaris cristalligena

Class: One-carbon metabolism. Proteins placed by automatic annotation (unreviewed entries).

Member: glycine hydroxymethyltransferase (EC 2.1.2.1). Genes: BJ085DRAFT_36258 (A0A4P9ZWB4)
  (6R)-5,10-methylene-5,6,7,8-tetrahydrofolate + glycine + H2O = (6S)-5,6,7,8-tetrahydrofolate + L-serine [RHEA:15481]
Other members. Genes: BJ085DRAFT_21612 (A0A4P9ZPI5), BJ085DRAFT_40653 (A0A4P9ZWY9), BJ085DRAFT_22232 (A0A4Q0A2D9)
